Organism: Flavobacterium psychrolimnae. Proteins placed by automatic annotation (unreviewed entries).

Member: lipid IVA 3-deoxy-D-manno-octulosonic acid transferase (EC 2.4.99.12). Genes: DR980_07675 (A0A366B2X7)
  lipid IVA (E. coli) + CMP-3-deoxy-beta-D-manno-octulosonate = alpha-Kdo-(2->6)-lipid IVA (E. coli) + CMP + H(+) [RHEA:28066]

Pathway: LPS core biosynthesis (bacterial outer membrane biogenesis) in Flavobacterium psychrolimnae.
